One subsystem of KBase model GCF_001660045.1, a genome-scale metabolic model of Streptomyces parvulus: 19 reactions and 24 genes.
The model file names no subsystems; reactions are grouped by the subsystem or pathway that their identifiers have in BiGG, VMH, KEGG or MetaCyc, so a group may be only a fragment of its pathway.

1. L-arogenate:NADP+ oxidoreductase, EC 1.3.1.78, 1.3.1.79
   NADP + Pretyrosine -> NADPH + CO2 + L-Tyrosine  (cytosol)
   Genes: Spa2297_RS06940 and Spa2297_RS32980 and Spa2297_RS26605
   KEGG R00733

2. ATP:shikimate 3-phosphotransferase, EC 2.7.1.71
   ATP + Shikimate <-> ADP + H+ + 3-phosphoshikimate  (cytosol)
   Genes: Spa2297_RS05645
   KEGG R02412

3. Phosphoenolpyruvate:3-phosphoshikimate 5-O-(1-carboxyvinyl)-transferase, EC 2.5.1.19
   Phosphoenolpyruvate + 3-phosphoshikimate <-> Phosphate + 5-O--1-Carboxyvinyl-3-phosphoshikimate  (cytosol)
   Genes: aroA
   KEGG R03460

4. 5-O-(1-Carboxyvinyl)-3-phosphoshikimate phosphate-lyase (chorismate-forming), EC 4.2.3.5
   5-O--1-Carboxyvinyl-3-phosphoshikimate -> Phosphate + Chorismate  (cytosol)
   Genes: aroC
   KEGG R01714

5. Chorismate pyruvate-lyase (amino-accepting), EC 4.1.3.27
   L-Glutamine + Chorismate -> Pyruvate + L-Glutamate + H+ + Anthranilate  (cytosol)
   Genes: Spa2297_RS08325 and Spa2297_RS23985 and Spa2297_RS23990
   KEGG R00986

6. N-(5-Phospho-D-ribosyl)anthranilate:pyrophosphate phosphoribosyl-transferase, EC 2.4.2.18
   Anthranilate + PRPP -> PPi + H+ + N-5-phosphoribosyl-anthranilate  (cytosol)
   Genes: trpD and trpD
   KEGG R01073

7. N-(5-Phospho-beta-D-ribosyl)anthranilate ketol-isomerase, EC 5.3.1.24
   N-5-phosphoribosyl-anthranilate -> 1-(2-carboxyphenylamino)-1-deoxyribulose 5-phosphate  (cytosol)
   KEGG R03509

8. 1-(2-Carboxyphenylamino)-1-deoxy-D-ribulose-5-phosphate carboxy-lyase(cyclizing), EC 4.1.1.48
   H+ + 1-(2-carboxyphenylamino)-1-deoxyribulose 5-phosphate -> H2O + CO2 + Indoleglycerol phosphate  (cytosol)
   Genes: trpC and trpC
   KEGG R03508

9. (1S,2R)-1-C-(indol-3-yl)glycerol 3-phosphate D-glyceraldehyde-3-phosphate-lyase, EC 4.1.2.8, 4.2.1.20
   Indoleglycerol phosphate <-> Glyceraldehyde3-phosphate + indol  (cytosol)
   Genes: trpA and trpB
   KEGG R02340

10. L-serine hydro-lyase (adding indole; L-tryptophan-forming), EC 4.2.1.122, 4.2.1.20
   L-Serine + indol -> H2O + L-Tryptophan  (cytosol)
   Genes: trpA and trpB
   KEGG R00674

11. Chorismate pyruvatemutase, EC 5.4.99.5
   Chorismate -> Prephenate  (cytosol)
   Genes: aroH
   KEGG R01715

12. prephenate hydro-lyase (decarboxylating; phenylpyruvate-forming), EC 4.2.1.51, 4.2.1.91
   H+ + Prephenate -> H2O + CO2 + Phenylpyruvate  (cytosol)
   Genes: pheA
   KEGG R01373

13. L-arogenate:2-oxoglutarate aminotransferase, EC 2.6.1.57, 2.6.1.78
   Oxaloacetate + Pretyrosine <-> L-Aspartate + Prephenate  (cytosol)
   Genes: hisC and hisC
   KEGG R01731

14. chorismate pyruvate-lyase (amino-accepting; anthranilate-forming), EC 4.1.3.27
   NH3 + Chorismate -> H2O + Pyruvate + H+ + Anthranilate  (cytosol)
   Genes: Spa2297_RS08325 and Spa2297_RS23985 and Spa2297_RS23990
   KEGG R00985

15. Shikimate:NADP+ 3-oxidoreductase, EC 1.1.1.25, 1.1.1.282
   NADP + Shikimate <-> NADPH + H+ + 3-Dehydroshikimate  (cytosol)
   Genes: (Spa2297_RS32590 and Spa2297_RS05655) or Spa2297_RS27670
   KEGG R02413

16. Phosphoenolpyruvate:D-erythrose-4-phosphate C-(1-carboxyvinyl)transferase (phosphate hydrolysing, 2-carboxy-2-oxoethyl-forming), EC 2.5.1.54, 4.1.2.15
   H2O + Phosphoenolpyruvate + D-Erythrose4-phosphate -> Phosphate + DAHP  (cytosol)
   Genes: Spa2297_RS08685 and Spa2297_RS23995
   KEGG R01826

17. 2-Dehydro-3-deoxy-D-arabino-heptonate 7-phosphate phosphate-lyase (cyclyzing), EC 4.2.3.4
   DAHP -> Phosphate + 5-Dehydroquinate  (cytosol)
   Genes: Spa2297_RS32585 and aroB
   KEGG R03083

18. 3-Dehydroquinate hydro-lyase, EC 4.2.1.10
   5-Dehydroquinate -> H2O + 3-Dehydroshikimate  (cytosol)
   Genes: aroQ
   KEGG R03084

19. L-arogenate:NAD+ oxidoreductase, EC 1.3.1.43, 1.3.1.79
   NAD + Pretyrosine -> NADH + CO2 + L-Tyrosine  (cytosol)
   Genes: Spa2297_RS06940 and Spa2297_RS32980 and Spa2297_RS26605
   KEGG R00732

Genes: trpA, trpB, Spa2297_RS06940, Spa2297_RS32980, Spa2297_RS26605, Spa2297_RS05645, Spa2297_RS32585, aroB, Spa2297_RS08325, Spa2297_RS23985, Spa2297_RS23990, aroH, Spa2297_RS32590, Spa2297_RS05655, Spa2297_RS27670, pheA, aroC, hisC, trpD, aroA, aroQ, Spa2297_RS08685, Spa2297_RS23995, trpC

Subsystem: Phenylalanine, tyrosine and tryptophan biosynthesis